Prostaglandin biosynthesis in Ifrita kowaldi

Class: Lipid metabolism. Proteins placed by automatic annotation (unreviewed entries).

Member: prostaglandin-E synthase (EC 5.3.99.3). Genes: Ptges2 (IFRKOW_R06065, A0A7K6PGU0)
  prostaglandin H2 = prostaglandin E2 [RHEA:12893]
  prostaglandin H2 = (12S)-hydroxy-(5Z,8E,10E)-heptadecatrienoate + malonaldehyde [RHEA:48644]
Member. Genes: Ptgs1 (IFRKOW_R09470, A0A7K6PNP7)
  (9Z,12Z)-octadecadienoate + AH2 + O2 = (9R)-hydroxy-(10E,12Z)-octadecadienoate + A + H2O [RHEA:75447]
  (9Z,12Z)-octadecadienoate + AH2 + O2 = (9S)-hydroxy-(10E,12Z)-octadecadienoate + A + H2O [RHEA:75459]
  (9Z,12Z)-octadecadienoate + AH2 + O2 = (13S)-hydroxy-(9Z,11E)-octadecadienoate + A + H2O [RHEA:75451]
  (9Z,12Z)-octadecadienoate + AH2 + O2 = (13R)-hydroxy-(9Z,11E)-octadecadienoate + A + H2O [RHEA:75455]
